Secondary metabolism > phenolics > flavonoid biosynthesis > anthocyanidins > leucoanthocyanidin reductase
Ananas comosus, MapMan bin assignment (PLAZA 5.0)

Identifier: 9.2.2.10.4
Parent bin: Secondary metabolism > phenolics > flavonoid biosynthesis > anthocyanidins

Genes assigned to this bin (1):
- LOC109721071 (leucoanthocyanidin reductase-like)
